# Protein export - Methylocapsa polymorpha
KEGG pathway mpol03060
Organism: Methylocapsa polymorpha (Prokaryotes > Bacteria > Alphaproteobacteria > Methylocapsa)
Projected from a reference pathway through KEGG orthologs, so not all of it need apply to this organism.
Class: Genetic Information Processing > Folding, sorting and degradation

Genes:
* secY (RZS28_16545): (GenBank) preprotein translocase subunit SecY [K03076]
* secE (RZS28_02270): (GenBank) preprotein translocase subunit SecE [K03073]
* secG (RZS28_16835): (GenBank) preprotein translocase subunit SecG [K03075]
* secD (RZS28_16005): (GenBank) protein translocase subunit SecD [K03072]
* secF (RZS28_16010): (GenBank) protein translocase subunit SecF [K03074]
* yajC (RZS28_16000): (GenBank) preprotein translocase subunit YajC [K03210]
* yidC (RZS28_02860): (GenBank) membrane protein insertase YidC [K03217]
* yidC (RZS28_13580): (GenBank) membrane protein insertase YidC [K03217]
* secA (RZS28_08730): (GenBank) preprotein translocase subunit SecA [K03070; EC 7.4.2.8]
* secB (RZS28_00205): (GenBank) protein-export chaperone SecB [K03071]
* ffh (RZS28_13995): (GenBank) signal recognition particle protein [K03106; EC 3.6.5.4]
* ffs (RZS28_00415): (GenBank) signal recognition particle sRNA small type [K01983]
* ftsY (RZS28_07180): (GenBank) signal recognition particle-docking protein FtsY [K03110]
* arsA (RZS28_18550): (GenBank) arsenical pump-driving ATPase [K01551; EC 7.3.2.7, 7.3.-.-]
* RZS28_16400: twin-arginine translocase TatA/TatE family subunit [K03116]
* tatB (RZS28_16405): (GenBank) Sec-independent protein translocase protein TatB [K03117]
* tatC (RZS28_16410): (GenBank) twin-arginine translocase subunit TatC [K03118]
* lepB (RZS28_15010): (GenBank) signal peptidase I [K03100; EC 3.4.21.89]
* lspA (RZS28_16030): (GenBank) signal peptidase II [K03101; EC 3.4.23.36]
